Ribosome - Thauera chlorobenzoica
KEGG pathway tcl03010
Organism: Thauera chlorobenzoica (Prokaryotes > Bacteria > Betaproteobacteria > Thauera)
Derived from the reference map by orthology, which does not show that the pathway is active here.
Class: Genetic Information Processing > Translation

Genes:
* Tchl_2053: SSU ribosomal protein S1p [K02945]
* Tchl_2772: SSU ribosomal protein S2p (SAe) [K02967]
* Tchl_1757: SSU ribosomal protein S3p (S3e) [K02982]
* Tchl_1775: SSU ribosomal protein S4p (S9e) [K02986]
* Tchl_1768: SSU ribosomal protein S5p (S2e) [K02988]
* Tchl_0521: SSU ribosomal protein S6p [K02990]
* Tchl_1747: SSU ribosomal protein S7p (S5e) [K02992]
* Tchl_1765: SSU ribosomal protein S8p (S15Ae) [K02994]
* Tchl_3262: SSU ribosomal protein S9p (S16e) [K02996]
* Tchl_1750: SSU ribosomal protein S10p (S20e) [K02946]
* Tchl_1774: SSU ribosomal protein S11p (S14e) [K02948]
* Tchl_1746: SSU ribosomal protein S12p (S23e) [K02950]
* Tchl_1773: SSU ribosomal protein S13p (S18e) [K02952]
* Tchl_1764: SSU ribosomal protein S14p (S29e) [K02954]
* Tchl_2196: SSU ribosomal protein S15p (S13e) [K02956]
* Tchl_1952: SSU ribosomal protein S16p [K02959]
* Tchl_1760: SSU ribosomal protein S17p (S11e) [K02961]
* Tchl_0523: SSU ribosomal protein S18p [K02963]
* Tchl_1755: SSU ribosomal protein S19p (S15e) [K02965]
* Tchl_2517: SSU ribosomal protein S20p [K02968]
* Tchl_2003: SSU ribosomal protein S21p [K02970]
* Tchl_1741: LSU ribosomal protein L1p (L10Ae) [K02863]
* Tchl_1754: LSU ribosomal protein L2p (L8e) [K02886]
* Tchl_1751: LSU ribosomal protein L3p (L3e) [K02906]
* Tchl_1752: LSU ribosomal protein L4p (L1e) [K02926]
* Tchl_1763: LSU ribosomal protein L5p (L11e) [K02931]
* Tchl_1766: LSU ribosomal protein L6p (L9e) [K02933]
* Tchl_1743: LSU ribosomal protein L7/L12 (P1/P2) [K02935]
* Tchl_0524: LSU ribosomal protein L9p [K02939]
* Tchl_1742: LSU ribosomal protein L10p (P0) [K02864]
* Tchl_1740: LSU ribosomal protein L11p (L12e) [K02867]
* Tchl_3263: LSU ribosomal protein L13p (L13Ae) [K02871]
* Tchl_1761: LSU ribosomal protein L14p (L23e) [K02874]
* Tchl_1770: LSU ribosomal protein L15p (L27Ae) [K02876]
* Tchl_1758: LSU ribosomal protein L16p (L10e) [K02878]
* Tchl_1777: LSU ribosomal protein L17p [K02879]
* Tchl_1767: LSU ribosomal protein L18p (L5e) [K02881]
* Tchl_1949: LSU ribosomal protein L19p [K02884]
* Tchl_2067: LSU ribosomal protein L20p [K02887]
* Tchl_1864: LSU ribosomal protein L21p [K02888]
* Tchl_1756: LSU ribosomal protein L22p (L17e) [K02890]
* Tchl_1753: LSU ribosomal protein L23p (L23Ae) [K02892]
* Tchl_1762: LSU ribosomal protein L24p (L26e) [K02895]
* Tchl_0571: LSU ribosomal protein L25p [K02897]
* Tchl_1863: LSU ribosomal protein L27p [K02899]
* Tchl_3244: LSU ribosomal protein L28p [K02902]
* Tchl_1759: LSU ribosomal protein L29p (L35e) [K02904]
* Tchl_1769: LSU ribosomal protein L30p (L7e) [K02907]
* Tchl_2283: 50S ribosomal protein L31 [K02909]
* Tchl_2386: 50S ribosomal protein L32 [K02911]
* Tchl_3245: LSU ribosomal protein L33p [K02913]
* Tchl_3472: LSU ribosomal protein L34p [K02914]
* Tchl_2066: LSU ribosomal protein L35p [K02916]
* Tchl_0526: 16S ribosomal RNA [K01977]
* Tchl_1847: 16S ribosomal RNA [K01977]
* Tchl_2894: 16S ribosomal RNA [K01977]
* Tchl_3142: 16S ribosomal RNA [K01977]
* Tchl_0529: 23S ribosomal RNA [K01980]
* Tchl_2891: 23S ribosomal RNA [K01980]
* Tchl_3139: 23S ribosomal RNA [K01980]
* Tchl_1850: 23S ribosomal RNA [K01980]
* Tchl_0530: 5S ribosomal RNA [K01985]
* Tchl_1851: 5S ribosomal RNA [K01985]
* Tchl_2890: 5S ribosomal RNA [K01985]
* Tchl_3138: 5S ribosomal RNA [K01985]
